Methylglyoxal degradation in Escherichia coli APEC O1

Class: Secondary metabolite metabolism. Proteins placed by automatic annotation (unreviewed entries).

Sub-pathway: (R)-lactate from methylglyoxal
Step 1 of 2: lactoylglutathione lyase (EC 4.4.1.5). Genes: gloA (APECO1_733, A0A0H2YZS5)
  (R)-S-lactoylglutathione = methylglyoxal + glutathione [RHEA:19069]
